A KEGG organism pathway
Organism: Sulfuracidifex metallicus (Prokaryotes > Archaea > Thermoproteota > Sulfuracidifex)
Genes are placed on KEGG's reference pathway by orthology. The organism may not use every step.

[Interactions and regulation (reference wiring, genes placed by orthology)]
  RQ359_000601 [MMAB]/RQ359_000673 [MMAB] activates Cob(II)alamin by binding.
  Cobamide coenzyme binds meaB.

[Genes]
  RQ359_000601: cob(I)yrinic acid a,c-diamide adenosyltransferase [K00798; EC 2.5.1.17]
  RQ359_000673: cob(I)yrinic acid a,c-diamide adenosyltransferase [K00798; EC 2.5.1.17]
  meaB (RQ359_001676): methylmalonyl Co-A mutase-associated GTPase MeaB [K07588; EC 3.6.5.-]

Name of this pathway: Cobalamin transport and metabolism - Sulfuracidifex metallicus
KEGG pathway smet04980
Class: Organismal Systems > Digestive system
